Organism: Chenopodium quinoa
Source: MapMan bin assignment (MapMan store resource 546)

Assembly factor (2):
aur62021126-ra, aur62031418-ra

MinD-interacting factor (2):
aur62024105-ra, aur62035160-ra

Assembly factor (2):
aur62005866-ra, aur62032858-ra

Assembly factor (2):
aur62003477-ra aur62017786-ra

Assembly regulator (2):
aur62008507-ra, aur62021583-ra

MapMan bin: Cell division > plastid division > spatial regulation
Identifier: 13.5.2
Parent bin: Cell division > plastid division
Child terms with annotated genes: Cell division > plastid division > spatial regulation > assembly factor (MinD) (2); Cell division > plastid division > spatial regulation > MinD-interacting factor (MCD1) (2); Cell division > plastid division > spatial regulation > assembly factor (MinE) (2); Cell division > plastid division > spatial regulation > assembly factor (ARC3) (2); Cell division > plastid division > spatial regulation > assembly regulator (PARC6) (2)
